ecModel_batch (Yeast-Species-GEMs, ec_Kluyveromyces_marxianus_GEM): Glyoxylate and dicarboxylate metabolism
Organism: Kluyveromyces marxianus
45 reactions and 23 genes.

reaction | equation | compartment | EC | gene rule | PMID
r_0256: catalase | 2 hydrogen peroxide → 2 H2O + oxygen | peroxisome | 1.11.1.6 | CTA1 | -
r_0734: methylisocitrate lyase | (2S,3R)-3-hydroxybutane-1,2,3-tricarboxylic acid → pyruvate + succinate | mitochondrion | 4.1.3.30 | ICL2 | -
r_0255No1: catalase (No1) | 2 hydrogen peroxide + 3.268e-10 prot_W0TDD2 → 2 H2O + oxygen | cytoplasm | - | CTT1 | -
r_0476No1: glutamine synthetase (No1) | ammonium + ATP + L-glutamate + 5.2709e-06 prot_W0TGP2 → ADP + H+ + L-glutamine + phosphate | cytoplasm | - | GLN1 | -
r_0717No1: malate synthase (No1) | acetyl-CoA [peroxisome] + glyoxylate [peroxisome] + H2O [peroxisome] + 1.7253e-06 prot_W0THE4 [cytoplasm] → (S)-malate [peroxisome] + coenzyme A [peroxisome] + H+ [peroxisome] | several | - | MLS1 | -
r_0715No1: malate dehydrogenase, peroxisomal (No1) | (S)-malate [peroxisome] + NAD [peroxisome] + 1.5432e-05 prot_W0TD84 [cytoplasm] → H+ [peroxisome] + NADH [peroxisome] + oxaloacetate [peroxisome] | several | - | MDH3 | -
r_0301: citrate synthase, peroxisomal | acetyl-CoA + H2O + oxaloacetate → citrate + coenzyme A + H+ | peroxisome | 2.3.3.16 | CIT2 | -
r_0715_REVNo1: malate dehydrogenase, peroxisomal (reversible) (No1) | H+ [peroxisome] + NADH [peroxisome] + oxaloacetate [peroxisome] + 3.2413e-08 prot_W0TD84 [cytoplasm] → (S)-malate [peroxisome] + NAD [peroxisome] | several | - | MDH3 | -
r_1030No1: tetrahydrofolate aminomethyltransferase (No1) | 5,10-methenyl-THF [mitochondrion] + H2O [mitochondrion] + 3.0899e-07 prot_W0TBW1 [cytoplasm] + 3.0899e-07 prot_W0TCR3 [cytoplasm] + 3.0899e-07 prot_W0TD64 [cytoplasm] + 3.0899e-07 prot_W0TFW6 [cytoplasm] → 5-formyltetrahydrofolic acid [mitochondrion] + H+ [mitochondrion] | several | - | GCV3 and GCV1 and LPD1 and GCV2 | -
r_0028: 2-methylcitrate synthase | H2O + oxaloacetate + propionyl-CoA → 2-methylcitrate + coenzyme A + H+ | mitochondrion | 2.3.3.1 | CIT3 | -
r_0103: acetyl-CoA C-acetyltransferase | 2 acetyl-CoA → acetoacetyl-CoA + coenzyme A | cytoplasm | 2.3.1.9 | ERG10 | -
r_0103_REV: acetyl-CoA C-acetyltransferase (reversible) | acetoacetyl-CoA + coenzyme A → 2 acetyl-CoA | cytoplasm | 2.3.1.9 | ERG10 | -
r_0716No1: malate synthase (No1) | acetyl-CoA + glyoxylate + H2O + 1.7253e-06 prot_W0THE4 → (S)-malate + coenzyme A + H+ | cytoplasm | - | MLS1 | -
r_0714: malate dehydrogenase, cytoplasmic | (S)-malate + NAD → H+ + NADH + oxaloacetate | cytoplasm | 1.1.1.37 | MDH2 | -
r_0714_REV: malate dehydrogenase, cytoplasmic (reversible) | H+ + NADH + oxaloacetate → (S)-malate + NAD | cytoplasm | 1.1.1.37 | MDH2 | -
r_0104: acetyl-CoA C-acetyltransferase | 2 acetyl-CoA → acetoacetyl-CoA + coenzyme A | mitochondrion | 2.3.1.9 | ERG10 | -
r_0104_REV: acetyl-CoA C-acetyltransferase (reversible) | acetoacetyl-CoA + coenzyme A → 2 acetyl-CoA | mitochondrion | 2.3.1.9 | ERG10 | -
r_0300: citrate synthase | acetyl-CoA + H2O + oxaloacetate → citrate + coenzyme A + H+ | mitochondrion | 2.3.3.1 | CIT1 or CIT3 | -
r_0302: citrate to cis-aconitate(3-) | citrate → cis-aconitate + H2O | mitochondrion | 4.2.1.3 | ACO1 | -
r_0280: cis-aconitate(3-) to isocitrate | cis-aconitate + H2O → isocitrate | mitochondrion | 4.2.1.3 | ACO1 | -
r_0280_REV: cis-aconitate(3-) to isocitrate (reversible) | isocitrate → cis-aconitate + H2O | mitochondrion | 4.2.1.3 | ACO1 | -
r_0302_REV: citrate to cis-aconitate(3-) (reversible) | cis-aconitate + H2O → citrate | mitochondrion | 4.2.1.3 | ACO1 | -
r_0156: alanine glyoxylate aminotransferase | glyoxylate + L-alanine → L-glycine + pyruvate | cytoplasm | 2.6.1.44 | AGX1 | -
r_0502_REV: glycine hydroxymethyltransferase (reversible) | 5,10-methylenetetrahydrofolate + H2O + L-glycine → L-serine + THF | cytoplasm | 2.1.2.1 | SHM2 | -
r_0502: glycine hydroxymethyltransferase | L-serine + THF → 5,10-methylenetetrahydrofolate + H2O + L-glycine | cytoplasm | 2.1.2.1 | SHM2 | -
r_0303: citrate to cis-aconitate(3-), cytoplasmic | citrate → cis-aconitate + H2O | cytoplasm | 4.2.1.3 | ACO1 | -
r_2305: cis-aconitate(3-) to isocitrate | cis-aconitate + H2O → isocitrate | cytoplasm | 4.2.1.3 | ACO1 | -
r_0662: isocitrate lyase | isocitrate → glyoxylate + succinate | cytoplasm | 4.1.3.1, 4.1.3.30 | ICL1 | -
r_2305_REV: cis-aconitate(3-) to isocitrate (reversible) | isocitrate → cis-aconitate + H2O | cytoplasm | 4.2.1.3 | ACO1 | -
r_0303_REV: citrate to cis-aconitate(3-), cytoplasmic (reversible) | cis-aconitate + H2O → citrate | cytoplasm | 4.2.1.3 | ACO1 | -
r_0501No1: glycine cleavage system (No1) | L-glycine [mitochondrion] + NAD [mitochondrion] + THF [mitochondrion] + 3.0899e-07 prot_W0TBW1 [cytoplasm] + 3.0899e-07 prot_W0TCR3 [cytoplasm] + 3.0899e-07 prot_W0TD64 [cytoplasm] + 3.0899e-07 prot_W0TFW6 [cytoplasm] → 5,10-methylenetetrahydrofolate [mitochondrion] + ammonium [mitochondrion] + carbon dioxide [mitochondrion] + NADH [mitochondrion] | several | - | GCV3 and GCV1 and LPD1 and GCV2 | -
r_0503_REVNo1: glycine hydroxymethyltransferase (reversible) (No1) | 5,10-methylenetetrahydrofolate [mitochondrion] + H2O [mitochondrion] + L-glycine [mitochondrion] + 1.7581e-05 prot_W0TF11 [cytoplasm] → L-serine [mitochondrion] + THF [mitochondrion] | several | - | SHM1 | -
r_0503No1: glycine hydroxymethyltransferase (No1) | L-serine [mitochondrion] + THF [mitochondrion] + 1.8519e-05 prot_W0TF11 [cytoplasm] → 5,10-methylenetetrahydrofolate [mitochondrion] + H2O [mitochondrion] + L-glycine [mitochondrion] | several | - | SHM1 | -
r_0504No1: glycine-cleavage complex (lipoamide) (No1) | H+ [mitochondrion] + L-glycine [mitochondrion] + lipoamide [mitochondrion] + 4.2801e-07 prot_W0TBW1 [cytoplasm] + 4.2801e-07 prot_W0TCR3 [cytoplasm] + 4.2801e-07 prot_W0TD64 [cytoplasm] + 4.2801e-07 prot_W0TFW6 [cytoplasm] → carbon dioxide [mitochondrion] + S(8)-aminomethyldihydrolipoamide [mitochondrion] | several | - | GCV3 and GCV1 and LPD1 and GCV2 | -
r_0509No1: glycine-cleavage system (lipoamide) (No1) | S(8)-aminomethyldihydrolipoamide [mitochondrion] + THF [mitochondrion] + 3.0899e-07 prot_W0TBW1 [cytoplasm] + 3.0899e-07 prot_W0TCR3 [cytoplasm] + 3.0899e-07 prot_W0TD64 [cytoplasm] + 3.0899e-07 prot_W0TFW6 [cytoplasm] → 5,10-methylenetetrahydrofolate [mitochondrion] + ammonium [mitochondrion] + dihydrolipoamide [mitochondrion] | several | - | GCV3 and GCV1 and LPD1 and GCV2 | -
arm_r_0505: glycine-cleavage complex (lipoamide) (arm) | dihydrolipoamide + NAD → pmet_r_0505 | mitochondrion | - | (GCV3 and GCV1 and LPD1 and GCV2) or (KGD2 and LPD1 and KGD1) | -
r_0505No1: glycine-cleavage complex (lipoamide) (No1) | 3.0899e-07 prot_W0TBW1 [cytoplasm] + 3.0899e-07 prot_W0TCR3 [cytoplasm] + 3.0899e-07 prot_W0TD64 [cytoplasm] + 3.0899e-07 prot_W0TFW6 [cytoplasm] + pmet_r_0505 [mitochondrion] → H+ [mitochondrion] + lipoamide [mitochondrion] + NADH [mitochondrion] | several | - | GCV3 and GCV1 and LPD1 and GCV2 | -
r_0832No1: oxoglutarate dehydrogenase (lipoamide) (No1) | 2-oxoglutarate [mitochondrion] + H+ [mitochondrion] + lipoamide [mitochondrion] + 4.2801e-07 prot_W0TFW6 [cytoplasm] + 4.2801e-07 prot_W0TBX1 [cytoplasm] + 4.2801e-07 prot_W0TDY2 [cytoplasm] → carbon dioxide [mitochondrion] + S(8)-succinyldihydrolipoamide [mitochondrion] | several | - | KGD2 and LPD1 and KGD1 | -
r_0831No1: oxoglutarate dehydrogenase (dihydrolipoamide S-succinyltransferase) (No1) | coenzyme A [mitochondrion] + S(8)-succinyldihydrolipoamide [mitochondrion] + 3.0899e-07 prot_W0TFW6 [cytoplasm] + 3.0899e-07 prot_W0TBX1 [cytoplasm] + 3.0899e-07 prot_W0TDY2 [cytoplasm] → dihydrolipoamide [mitochondrion] + succinyl-CoA [mitochondrion] | several | - | KGD2 and LPD1 and KGD1 | -
r_0505No2: glycine-cleavage complex (lipoamide) (No2) | 3.0899e-07 prot_W0TFW6 [cytoplasm] + pmet_r_0505 [mitochondrion] + 3.0899e-07 prot_W0TBX1 [cytoplasm] + 3.0899e-07 prot_W0TDY2 [cytoplasm] → H+ [mitochondrion] + lipoamide [mitochondrion] + NADH [mitochondrion] | several | - | KGD2 and LPD1 and KGD1 | -
r_0506No1: glycine-cleavage complex (lipoylprotein) (No1) | H+ [mitochondrion] + L-glycine [mitochondrion] + lipoylprotein [mitochondrion] + 3.0899e-07 prot_W0TBW1 [cytoplasm] + 3.0899e-07 prot_W0TCR3 [cytoplasm] + 3.0899e-07 prot_W0TD64 [cytoplasm] + 3.0899e-07 prot_W0TFW6 [cytoplasm] → carbon dioxide [mitochondrion] + S(8)-aminomethyldihydrolipoylprotein [mitochondrion] | several | - | GCV3 and GCV1 and LPD1 and GCV2 | -
r_0507No1: glycine-cleavage complex (lipoylprotein) (No1) | S(8)-aminomethyldihydrolipoylprotein [mitochondrion] + THF [mitochondrion] + 3.0899e-07 prot_W0TBW1 [cytoplasm] + 3.0899e-07 prot_W0TCR3 [cytoplasm] + 3.0899e-07 prot_W0TD64 [cytoplasm] + 3.0899e-07 prot_W0TFW6 [cytoplasm] → 5,10-methylenetetrahydrofolate [mitochondrion] + ammonium [mitochondrion] + dihydrolipoylprotein [mitochondrion] | several | - | GCV3 and GCV1 and LPD1 and GCV2 | -
r_0508No1: glycine-cleavage complex (lipoylprotein) (No1) | dihydrolipoylprotein [mitochondrion] + NAD [mitochondrion] + 3.0899e-07 prot_W0TBW1 [cytoplasm] + 3.0899e-07 prot_W0TCR3 [cytoplasm] + 3.0899e-07 prot_W0TD64 [cytoplasm] + 3.0899e-07 prot_W0TFW6 [cytoplasm] → H+ [mitochondrion] + lipoylprotein [mitochondrion] + NADH [mitochondrion] | several | - | GCV3 and GCV1 and LPD1 and GCV2 | -
r_0713No1: malate dehydrogenase (No1) | (S)-malate [mitochondrion] + NAD [mitochondrion] + 1.5432e-05 prot_W0TEG9 [cytoplasm] → H+ [mitochondrion] + NADH [mitochondrion] + oxaloacetate [mitochondrion] | several | - | MDH1 | -
r_0713_REVNo1: malate dehydrogenase (reversible) (No1) | H+ [mitochondrion] + NADH [mitochondrion] + oxaloacetate [mitochondrion] + 3.2413e-08 prot_W0TEG9 [cytoplasm] → (S)-malate [mitochondrion] + NAD [mitochondrion] | several | - | MDH1 | -

Genes: CIT3, ERG10, AGX1, CTA1, ACO1, CIT1, CIT2, SHM2, ICL1, MDH2, ICL2, CTT1, GLN1, GCV3, GCV1, LPD1, GCV2, SHM1, KGD2, KGD1, MDH1, MDH3, MLS1